Organism: Streptomyces roseochromogenus subsp. oscitans DS 12.976. Proteins placed by automatic annotation (unreviewed entries).

Sub-pathway: GMP from XMP (L-Gln route)
Step 1 of 1: GMP synthase (glutamine-hydrolyzing) (EC 6.3.5.2). Genes: guaA (M878_16655, V6KR71)
  XMP + L-glutamine + ATP + H2O = GMP + L-glutamate + AMP + diphosphate + 2 H(+) [RHEA:11680]

Pathway: GMP biosynthesis (purine metabolism) in Streptomyces roseochromogenus subsp. oscitans DS 12.976.
